L-leucine biosynthesis in Kineococcus radiotolerans SRS30216 = ATCC BAA-149

Class: Amino-acid biosynthesis. Proteins placed by automatic annotation (unreviewed entries).

Sub-pathway: L-leucine from 3-methyl-2-oxobutanoate
Step 3 of 4: 3-isopropylmalate dehydrogenase (EC 1.1.1.85). Genes: leuB (Krad_1352, A6W7Q1)
  (2R,3S)-3-isopropylmalate + NAD(+) = 4-methyl-2-oxopentanoate + CO2 + NADH [RHEA:32271]
Step 4 of 4: branched-chain-amino-acid transaminase (EC 2.6.1.42). Genes: Krad_1353 (A6W7Q2)
  L-leucine + 2-oxoglutarate = 4-methyl-2-oxopentanoate + L-glutamate [RHEA:18321]
  L-isoleucine + 2-oxoglutarate = (S)-3-methyl-2-oxopentanoate + L-glutamate [RHEA:24801]
  L-valine + 2-oxoglutarate = 3-methyl-2-oxobutanoate + L-glutamate [RHEA:24813]
